L-tryptophan degradation via kynurenine pathway in Streptomyces smaragdinus

Class: Amino-acid degradation. Proteins placed by automatic annotation (unreviewed entries).

Sub-pathway: L-kynurenine from L-tryptophan
Step 1 of 2: tryptophan 2,3-dioxygenase (EC 1.13.11.11). Genes: kynA (SRB5_43440, A0A7K0CMD1)
  L-tryptophan + O2 = N-formyl-L-kynurenine [RHEA:24536]
